# Benzoate degradation - Fusobacterium mortiferum
KEGG pathway fmo00362
Organism: Fusobacterium mortiferum (Prokaryotes > Bacteria > Fusobacteriota > Fusobacterium)
The steps and any description are KEGG's general ones. This genome's genes are matched to them by orthology.
Class: Metabolism > Xenobiotics biodegradation and metabolism

[Reactions]
* 2-Carboxy-2,5-dihydro-5-oxofuran-2-acetate <=> 2-Oxo-2,3-dihydrofuran-5-acetate. 2-Carboxy-2,5-dihydro-5-oxofuran-2-acetate <=> 2-Oxo-2,3-dihydrofuran-5-acetate + CO2 (R03470, EC 4.1.1.44). Catalysed by 4-carboxymuconolactone decarboxylase: C4N19_05575.
* (S)-3-Hydroxybutanoyl-CoA => Acetoacetyl-CoA. (S)-3-Hydroxybutanoyl-CoA + NADP+ <=> Acetoacetyl-CoA + NADPH + H+ (R01976, EC 1.1.1.157). Catalysed by 3-hydroxybutyryl-CoA dehydrogenase: C4N19_07620.
* Acetoacetyl-CoA => Acetyl-CoA. 2 Acetyl-CoA <=> CoA + Acetoacetyl-CoA (R00238, EC 2.3.1.9). Catalysed by acetyl-CoA C-acetyltransferase: C4N19_07610.
